# AA54G00127 targets

Organism: Aethionema arabicum
Source: PlantRegMap
Method: promoter scan with the factor's binding motif, no further support

Genes with the motif in their promoter (267):
AA96G00011, AA46G00211, AA148G00003, AA4G00123, AA59G00011, AA40G00516, AA53G00078, AA25G00030, AA135G00013, AA60G00016, AA87G00208, AA43G00106, AA10G00235, AA55G00032, AA30G00205, AA78G00020, AA18G00188, AA53G00056, AA44G00277, AA53G00076, AA33G00279, AA6G00284, AA54G00015, AA32G00684, AA10G00263,
AA61G00298, AA60G00119, AA26G00669, AA43G00013, AA206G00001, AA48G00042, AA88G00014, AA15G00100, AA123G00154, AA54G00116, AA53G00610, AA53G00058, AA57G00473, AA32G00693, AA106G00015, AA53G00070, AA837G00001, AA138G00004, AA60G00108, AA65G00108, AA39G00083, AA59G00005, AA30G00204, AA53G00547, AA13G00086,
AA54G00265, AA61G00001, AA31G00436, AA19G00239, AA32G00694, AA53G00813, AA29G00290, AA42G00059, AA17G00103, AA26G00187, AA5G00260, AA46G00219, AA2035G00001, AA38G00060, AA13G00068, AA96G00168, AA59G00009, AA29G00013, AA87G00266, AA124G00001, AA61G00029, AA57G00015, AA53G00294, AA323G00001, AA44G00316,
AA44G00595, AA420G00006, AA55G00030, AA1G00126, AA32G00691, AA26G00239, AA2G00232, AA19G00298, AA38G00027, AA53G00073, AA819G00003, AA31G00668, AA59G00022, AA32G01031, AA53G01246, AA19G00126, AA21G00142, AA221G00006, AA4G00174, AA41G00034, AA10G00305, AA17G00101, AA26G00345, AA90G00079, AA198G00011,
AA621G00004, AA132G00007, AA10G00150, AA60G00114, AA33G00002, AA3G00097, AA9G00027, AA114G00024, AA38G00051, AA39G00090, AA123G00081, AA8G00001, AA53G00002, AA69G00031, AA10G00345, AA1024G00002, AA10G00113, AA62G00006, AA116G00005, AA308G00001, AA53G00081, AA78G00005, AA53G00080, AA39G00577, AA246G00002,
AA39G00146, AA90G00011, AA31G00437, AA10G00005, AA44G00571, AA48G00023, AA185G00007, AA21G00248, AA62G00009, AA53G00079, AA20G00013, AA44G00149, AA39G00723, AA39G00344, AA17G00031, AA44G00320, AA30G00216, AA60G00096, AA16G00048, AA31G00666, AA53G00366, AA190G00006, AA4G00099, AA31G00716, AA32G00123,
AA53G00558, AA24G00048, AA246G00001, AA46G00213, AA32G00755, AA93G00263, AA108G00006, AA134G00022, AA96G00155, AA53G00595, AA2697G00001, AA48G00022, AA4G00040, AA26G00048, AA7G00114, AA61G00019, AA53G00077, AA26G00342, AA60G00287, AA114G00006, AA886G00002, AA26G00051, AA39G00302, AA204G00011, AA32G00238,
AA2G00142, AA61G00088, AA65G00175, AA53G01353, AA4G00330, AA61G00193, AA30G00264, AA21G00232, AA221G00007, AA6G00219, AA26G00689, AA820G00002, AA44G00012, AA44G00017, AA311G00003, AA60G00102, AA32G00355, AA61G00028, AA621G00001, AA60G00253, AA10G00264, AA25G00056, AA7G00065, AA61G00018, AA57G00047,
AA127G00002, AA68G00032, AA32G00437, AA1G00132, AA888G00002, AA54G00063, AA66G00010, AA204G00009, AA93G00201, AA59G00007, AA31G00741, AA61G00576, AA586G00001, AA39G00513, AA136G00005, AA2021G00001, AA38G00086, AA56G00056, AA61G00288, AA53G00071, AA15G00165, AA30G00315, AA53G00075, AA23G00077, AA53G00072,
AA40G00351, AA38G00084, AA10G00208, AA819G00001, AA79G00039, AA57G00065, AA53G00244, AA448G00001, AA31G00031, AA32G00019, AA10G00130, AA12G00046, AA22G00070, AA53G00074, AA68G00018, AA61G00407, AA61G00047, AA26G00343, AA6G00065, AA18G00160, AA275G00002, AA27G00020, AA175G00001, AA65G00008, AA26G00172,
AA21G00535, AA65G00131, AA53G01275, AA51G00011, AA31G00559, AA32G00692, AA39G00325, AA140G00007, AA8G00116, AA87G00245, AA1628G00001, AA31G00703, AA54G00082, AA57G00216, AA96G00090, AA154G00009, AA57G00048
